# Protein modification > lipidation > glycophosphatidylinositol (GPI) anchor addition > GPI pre-assembly > phosphodiesterase (PIG-O)

Organism: Malus domestica
Source: MapMan bin assignment (PLAZA 5.0)

Genes assigned to this bin (2):
- MD13G1136600
- MD16G1131900

Identifier: 18.3.4.1.8
Parent bin: Protein modification > lipidation > glycophosphatidylinositol (GPI) anchor addition > GPI pre-assembly
